# Lipid metabolism > glycerolipid biosynthesis > triacylglycerol

Organism: Avicennia marina
Source: MapMan bin assignment (PLAZA 5.0)

Lipid metabolism > glycerolipid biosynthesis > triacylglycerol > acyl-CoA:diacylglycerol acyltransferase activities (5):
MSTRG.3649, MSTRG.14719, MSTRG.15607, MSTRG.13210, MSTRG.19492

Lipid metabolism > glycerolipid biosynthesis > triacylglycerol > phospholipid:diacylglycerol acyltransferase activities (2):
MSTRG.9513, MSTRG.19480

Identifier: 5.2.3
Parent bin: Lipid metabolism > glycerolipid biosynthesis
Child terms with annotated genes: Lipid metabolism > glycerolipid biosynthesis > triacylglycerol > acyl-CoA:diacylglycerol acyltransferase activities (5); Lipid metabolism > glycerolipid biosynthesis > triacylglycerol > phospholipid:diacylglycerol acyltransferase activities (2)
